Organism: Oryza sativa Kitaake
Source: MapMan bin assignment (PLAZA 5.0)

ATG8-binding cargo receptor activities (8):
OsKitaake02g229800, OsKitaake02g387800, OsKitaake04g024400, OsKitaake04g168900, OsKitaake04g303900, OsKitaake07g115600, OsKitaake08g238200, OsKitaake09g170900

ATG8/12-activating E1 (1):
OsKitaake01g242200

ATG12-ATG5-ATG16 conjugation system (5):
OsKitaake02g013700, OsKitaake03g336300, OsKitaake04g184100, OsKitaake12g140100, OsKitaake06g073100

ATG8-phosphatidylethanolamine conjugation system (9):
OsKitaake07g158600, OsKitaake03g203400, OsKitaake04g267900, OsKitaake08g059000, OsKitaake04g313000, OsKitaake01g070800, OsKitaake02g193300, OsKitaake10g191000, OsKitaake12g000200

Membrane shuttling (11):
OsKitaake01g352500, OsKitaake06g109200, OsKitaake07g268300, OsKitaake01g461000, OsKitaake10g033500, OsKitaake03g144200, OsKitaake02g363500, OsKitaake01g048300, OsKitaake03g110800, OsKitaake05g051200, OsKitaake05g157400

MapMan bin: Protein homeostasis > autophagy > phagophore expansion
Identifier: 19.3.3
Parent bin: Protein homeostasis > autophagy
Child terms with annotated genes: Protein homeostasis > autophagy > phagophore expansion > ATG8-binding cargo receptor activities (8); Protein homeostasis > autophagy > phagophore expansion > ATG8/12-activating E1 protein (ATG7) (1); Protein homeostasis > autophagy > phagophore expansion > ATG12-ATG5-ATG16 conjugation system (5); Protein homeostasis > autophagy > phagophore expansion > ATG8-phosphatidylethanolamine conjugation system (9); Protein homeostasis > autophagy > phagophore expansion > membrane shuttling (11)
